Lysine metabolism in Neomegalonema perideroedes DSM 15528
Subsystem of EMBL GEMs Neomegalonema perideroedes DSM 15528, a genome-scale metabolic model of Neomegalonema perideroedes DSM 15528. It holds 16 reactions and 13 genes.
The model file names no subsystems; reactions are grouped by the subsystem or pathway that their identifiers have in BiGG, VMH, KEGG or MetaCyc, so a group may be only a fragment of its pathway.

1. Lysine oxygenase, EC 1.13.12.2
   L-Lysine + O2 → CO2 + H+ + H2O + 5-Aminopentanamide  (cytosol)
   Genes: WP_018634337.1

2. APENTAMAH, EC 3.5.1.30
   H2O + 5-Aminopentanamide → 5-Aminopentanoate + Ammonia  (cytosol)
   Genes: WP_018634338.1

3. 5-aminopentanoate:2-oxoglutarate aminotransferase, EC 2.6.1.48
   2-Oxoglutarate + 5-Aminopentanoate ⇌ L-Glutamate + 5-Oxopentanoate  (cytosol)
   Genes: WP_018632752.1

4. 2 aminoadipate transaminase, EC 2.6.1.39
   L-Glutamate + 2 Oxoadipate ⇌ 2-Oxoglutarate + L 2 Aminoadipate  (cytosol)

5. D Lysine2 oxoglutarate aminotransferase
   2-Oxoglutarate + D-Lysine ⇌ D-Glutamate + 6-Amino-2-oxohexanoate  (cytosol)

6. PPD2CSPp spontaneous cyclization reaction
   6-Amino-2-oxohexanoate ⇌ H2O + Delta1-Piperideine-2-carboxylate  (cytosol)

7. L PipecolateNADP 2 oxidoreductase, EC 1.5.1.21
   H+ + NADPH + Delta1-Piperideine-2-carboxylate → NADP+ + L-Pipecolate  (cytosol)
   Genes: WP_018633946.1

8. L Pipecolateoxygen 1 6 oxidoreductase, EC 1.5.3.7
   O2 + L-Pipecolate → H+ + Hydrogen peroxide + 2,3,4,5-Tetrahydropyridine-2-carboxylate  (cytosol)
   Genes: WP_096777633.1

9. AAPSAS, EC 1.2.1.31, 1.4.1.18
   H+ + H2O + 2,3,4,5-Tetrahydropyridine-2-carboxylate ⇌ L 2 Aminoadipate 6 semialdehyde  (cytosol)

10. L-aminoadipate-semialdehyde dehydrogenase (NADH), EC 1.2.1.31
   H2O + NAD+ + L 2 Aminoadipate 6 semialdehyde → 2 H+ + NADH + L 2 Aminoadipate  (cytosol)
   Genes: WP_018632627.1

11. Glutarate-semialdehyde:NAD+ oxidoreductase, EC 1.2.1.20
   H2O + NAD+ + 5-Oxopentanoate → 2 H+ + NADH + Glutarate  (cytosol)
   Genes: WP_018631313.1 or WP_018632564.1 or WP_018634099.1

12. Glutaryl-CoA synthetase, EC 6.2.1.6
   ATP + CoA + Glutarate → ADP + Phosphate + Glutaryl-CoA  (cytosol)
   Genes: WP_018631937.1

13. Glutaryl-CoA dehydrogenase (citosol), EC 1.3.99.7
   FAD + H+ + Glutaryl-CoA → Crotonoyl-CoA + CO2 + FADH2  (cytosol)
   Genes: WP_018632727.1

14. Lysine racemase, EC 5.1.1.9
   L-Lysine ⇌ D-Lysine  (cytosol)

15. 2 Oxoadipatelipoamde 2 oxidoreductase decarboxylating and acceptor succinylating, EC 1.2.4.2
   H+ + 2 Oxoadipate + Lipoamide → CO2 + S-Glutaryldihydrolipoamide  (cytosol)
   Genes: WP_018631939.1

16. Glutaryl CoAdihydrolipoamide S succinyltransferase, EC 2.3.1.61
   CoA + S-Glutaryldihydrolipoamide → Dihydrolipoamide + Glutaryl-CoA  (cytosol)
   Genes: WP_026310158.1

Genes: WP_018633946.1, WP_018632627.1, WP_018634338.1, WP_018632752.1, WP_018631937.1, WP_026310158.1, WP_018632727.1, WP_096777633.1, WP_018634337.1, WP_018631939.1, WP_018631313.1, WP_018632564.1, WP_018634099.1